Tetrahydrofolate interconversion in Eremothecium sinecaudum

Class: One-carbon metabolism. Proteins placed by automatic annotation (unreviewed entries).

Member: glycine hydroxymethyltransferase (EC 2.1.2.1). Genes: AW171_hschr42100 (A0A0X8HQP7), AW171_hschr21103 (A0A109UVA6)
  (6R)-5,10-methylene-5,6,7,8-tetrahydrofolate + glycine + H2O = (6S)-5,6,7,8-tetrahydrofolate + L-serine [RHEA:15481]
Member: methylenetetrahydrofolate dehydrogenase (NADP(+)) (EC 1.5.1.5); methenyltetrahydrofolate cyclohydrolase (EC 3.5.4.9); formate--tetrahydrofolate ligase (EC 6.3.4.3). Genes: AW171_hschr2232 (A0A109UW80)
  (6R)-5,10-methylene-5,6,7,8-tetrahydrofolate + NADP(+) = (6R)-5,10-methenyltetrahydrofolate + NADPH [RHEA:22812]
  (6R)-5,10-methenyltetrahydrofolate + H2O = (6R)-10-formyltetrahydrofolate + H(+) [RHEA:23700]
  (6S)-5,6,7,8-tetrahydrofolate + formate + ATP = (6R)-10-formyltetrahydrofolate + ADP + phosphate [RHEA:20221]
Member: methenyltetrahydrofolate cyclohydrolase (EC 3.5.4.9); methylenetetrahydrofolate dehydrogenase (NADP(+)) (EC 1.5.1.5); formate--tetrahydrofolate ligase (EC 6.3.4.3). Genes: AW171_hschr2183 (A0A109UW48)
  (6R)-5,10-methenyltetrahydrofolate + H2O = (6R)-10-formyltetrahydrofolate + H(+) [RHEA:23700]
  (6R)-5,10-methylene-5,6,7,8-tetrahydrofolate + NADP(+) = (6R)-5,10-methenyltetrahydrofolate + NADPH [RHEA:22812]
  (6S)-5,6,7,8-tetrahydrofolate + formate + ATP = (6R)-10-formyltetrahydrofolate + ADP + phosphate [RHEA:20221]
Other members. Genes: AW171_hschr84766 (A0A0X8HWC9), AW171_hschr31664 (A0A109UYE2)
